Organism: Zostera marina
Source: MapMan bin assignment (PLAZA 5.0)

Ribose isomerase (2):
Zosma03g01670, Zosma03g32890

3-epimerase (1):
Zosma01g33970

Transketolase (2):
Zosma07g02190, Zosma06g29480

Transaldolase (1):
Zosma03g22120

MapMan bin: Carbohydrate metabolism > oxidative pentose phosphate pathway > non-oxidative phase
Identifier: 3.9.2
Parent bin: Carbohydrate metabolism > oxidative pentose phosphate pathway
Child terms with annotated genes: Carbohydrate metabolism > oxidative pentose phosphate pathway > non-oxidative phase > ribose 5-phosphate isomerase (2); Carbohydrate metabolism > oxidative pentose phosphate pathway > non-oxidative phase > ribulose-phosphate 3-epimerase (1); Carbohydrate metabolism > oxidative pentose phosphate pathway > non-oxidative phase > transketolase (2); Carbohydrate metabolism > oxidative pentose phosphate pathway > non-oxidative phase > transaldolase (1)
